Organism: Elaeis guineensis
Source: MapMan bin assignment (PLAZA 5.0)

ALA-ALIS flippase complex (17):
p5.00_sc00063_p0053, p5.00_sc00490_p0002, p5.00_sc00008_p0250, p5.00_sc00010_p0160, p5.00_sc00003_p0322, p5.00_sc00028_p0080, p5.00_sc00114_p0016, p5.00_sc00014_p0222, p5.00_sc00001_p0076, p5.00_sc00039_p0145, p5.00_sc00177_p0001, p5.00_sc00003_p0323, p5.00_sc00007_p0180, p5.00_sc00036_p0147, p5.00_sc00007_p0179, p5.00_sc00042_p0152, p5.00_sc00033_p0128

Scramblase (1):
p5.00_sc00129_p0005

MapMan bin: Lipid metabolism > lipid trafficking > endoplasmic reticulum-plastid lipid transfer > phospholipid transverse translocation
Identifier: 5.8.2.1
Parent bin: Lipid metabolism > lipid trafficking > endoplasmic reticulum-plastid lipid transfer
Child terms with annotated genes: Lipid metabolism > lipid trafficking > endoplasmic reticulum-plastid lipid transfer > phospholipid transverse translocation > ALA-ALIS flippase complex (17); Lipid metabolism > lipid trafficking > endoplasmic reticulum-plastid lipid transfer > phospholipid transverse translocation > phospholipid scramblase (1)
